Organism: Linum usitatissimum
Source: PlantRegMap
Method: promoter motif matches that lie in conserved elements or pass the FunTFBS conservation filter

Targets with a functional binding site (FunTFBS) (18):
Lus10002830.g, Lus10003132.g, Lus10004546.g, Lus10004600.g, Lus10012624.g, Lus10014188.g, Lus10017975.g, Lus10023447.g, Lus10023610.g, Lus10024185.g, Lus10030049.g, Lus10030054.g, Lus10030615.g, Lus10030873.g, Lus10031942.g, Lus10036203.g, Lus10040599.g, Lus10041724.g

Regulon: Lus10026679.g targets
